A KEGG organism pathway
Organism: Aquila chrysaetos chrysaetos (golden eagle) (Eukaryotes > Animals > Birds > Accipitriformes)
Genes are placed on KEGG's reference pathway by orthology. The organism may not use every step.

[Interactions and regulation (reference wiring, genes placed by orthology)]
  DNAJB1 inhibits DNAJC3.
  DNAJC3 inhibits EIF2AK2.
  EIF2AK2 phosphorylates EIF2S1.
  TRIM25 activates RIGI by ubiquitination.
  RIGI activates MAVS.
  MAVS indirectly activates CHUK/IKBKB.
  MAVS activates TRAF3.
  CHUK/IKBKB phosphorylates NFKBIA/115338180 [NFKBIB]/115338184 [NFKBIB].
  NFKBIA/115338180 [NFKBIB]/115338184 [NFKBIB] dissociates from NFKB1.
  NFKB1 induces expression of 115350114 [IL1B], IL6, IL12A/IL12B, 115340258 [IL8] group (115340258 [IL8], 115340259 [IL8], 115340262 [IL8], 115340268 [IL8]), 115347274 [CCL5], 115336480 [IFNA] and 115337094 [IFNB]/115337096 [IFNB]/115337097 [IFNB].
  TRAF3 activates the complex of TBK1 + IKBKE.
  TLR4 activates TICAM1.
  TICAM1 indirectly activates CHUK/IKBKB.
  115334697 [TLR7] activates MYD88.
  MYD88 activates IRAK4.
  IRAK4 activates CHUK/IKBKB and CHUK.
  CHUK is linked to IRF7 (relation type not given).
  IRF7 induces expression of 115336480 [IFNA] and 115337094 [IFNB]/115337096 [IFNB]/115337097 [IFNB].
  TLR3 activates TICAM1.
  IFIH1 activates MAVS.
  CALCOCO2 inhibits TBK1.
  115336480 [IFNA] activates IFNAR1/IFNAR2.
  IFNAR1/IFNAR2 binds JAK1/TYK2.
  JAK1/TYK2 activates STAT1/STAT2 by phosphorylation.
  115337094 [IFNB]/115337096 [IFNB]/115337097 [IFNB] activates IFNAR1/IFNAR2.
  IFNG activates IFNGR1/IFNGR2.
  IFNGR1/IFNGR2 binds JAK1/JAK2.
  JAK1/JAK2 activates STAT1 by phosphorylation.
  SOCS3 inhibits STAT1/STAT2.
  TNFSF10 activates 115350118 [TNFRSF10A_B].
  115350118 [TNFRSF10A_B] activates the complex of FADD + TRADD.
  The complex of FADD + TRADD activates 115342550 [CASP8]/115343326 [CASP8].
  115342550 [CASP8]/115343326 [CASP8] activates BID and CASP3.
  BID activates BAK1.
  BAK1 activates 115339645 [CYC].
  115339645 [CYC] activates CASP9.
  CASP9 activates CASP3.
  115346730 [CASP1] indirectly activates 115350114 [IL1B] and IL18.
  PIK3R1 group (PIK3R1, PIK3R2, PIK3CD, PIK3CB, PIK3CA, 115348975 [PIK3R1_2_3], 121233034 [PIK3R1_2_3]) activates Phosphatidylinositol-3,4,5-trisphosphate.
  Phosphatidylinositol-3,4,5-trisphosphate activates AKT1 group (AKT1, AKT3, 115338049 [AKT], 115338050 [AKT]).
  CIITA induces expression of 115338200 [MHC2] group (115338200 [MHC2], 115338201 [MHC2], 115338202 [MHC2], 115338203 [MHC2], 115338204 [MHC2], 115338205 [MHC2], 115338208 [MHC2], 115338209 [MHC2]).
  FASLG activates FAS.
  FAS activates the complex of FADD + TRADD.
  RSAD2 inhibits FDPS.
  APAF1 activates CASP9.
  PRKCA indirectly activates RAF1.
  RAF1 activates MAP2K1/MAP2K2 by phosphorylation.
  MAP2K1/MAP2K2 activates MAPK1 by phosphorylation.

[Genes]
  115344326: plasminogen-like isoform X1 [K01315; EC 3.4.21.7]
  PLG (115344328): plasminogen [K01315; EC 3.4.21.7]
  115344013: trypsin I-P1-like [K01312; EC 3.4.21.4]
  TMPRSS2 (115343872): transmembrane protease serine 2 isoform X1 [K09633; EC 3.4.21.122]
  TMPRSS4 (115344459): transmembrane protease serine 4 [K09635; EC 3.4.21.-]
  PRKCB (115335844): protein kinase C beta type isoform X1 [K19662; EC 2.7.11.13]
  RNASEL (115348753): 2-5A-dependent ribonuclease [K01165]
  DNAJB1 (115348276): dnaJ homolog subfamily B member 1 isoform X1 [K09507]
  DNAJC3 (115350567): dnaJ homolog subfamily C member 3 [K09523]
  EIF2AK2 (115350100): interferon-induced, double-stranded RNA-activated protein kinase isoform X1 [K16195; EC 2.7.11.1]
  EIF2S1 (115348312): eukaryotic translation initiation factor 2 subunit 1 [K03237]
  TRIM25 (115341221): E3 ubiquitin/ISG15 ligase TRIM25 isoform X1 [K10652; EC 2.3.2.27]
  RIGI (115336860): antiviral innate immune response receptor RIG-I isoform X1 [K12646; EC 5.6.2.6]
  IFIH1 (115342625): interferon-induced helicase C domain-containing protein 1 isoform X1 [K12647; EC 5.6.2.6]
  NLRX1 (115344958): NLR family member X1 isoform X2 [K12653]
  MAVS (115344346): mitochondrial antiviral-signaling protein [K12648]
  CHUK (115348471): inhibitor of nuclear factor kappa-B kinase subunit alpha isoform X1 [K04467; EC 2.7.11.10]
  IKBKB (115350500): inhibitor of nuclear factor kappa-B kinase subunit beta isoform X1 [K07209; EC 2.7.11.10]
  115338180: LOW QUALITY PROTEIN: NF-kappa-B inhibitor beta-like [K02581]
  115338184: NF-kappa-B inhibitor beta-like [K02581]
  NFKBIA (115337413): NF-kappa-B inhibitor alpha [K04734]
  NFKB1 (115341473): nuclear factor NF-kappa-B p105 subunit isoform X1 [K02580]
  CALCOCO2 (115344213): calcium-binding and coiled-coil domain-containing protein 2 isoform X1 [K21348]
  TLR3 (115345882): toll-like receptor 3 isoform X2 [K05401]
  TICAM1 (115349277): TIR domain-containing adapter molecule 1 isoform X1 [K05842]
  TRAF3 (115352265): TNF receptor-associated factor 3 isoform X1 [K03174]
  TBK1 (115336293): serine/threonine-protein kinase TBK1 [K05410; EC 2.7.11.10]
  IKBKE (115335388): inhibitor of nuclear factor kappa-B kinase subunit epsilon isoform X1 [K07211; EC 2.7.11.10]
  CREBBP (115335526): CREB-binding protein isoform X3 [K04498; EC 2.3.1.48]
  EP300 (115352350): histone acetyltransferase p300 isoform X1 [K04498; EC 2.3.1.48]
  TLR4 (115335358): toll-like receptor 4 [K10160]
  115334697: toll-like receptor 7 [K05404]
  MYD88 (115339371): myeloid differentiation primary response protein MyD88 isoform X1 [K04729]
  IRAK4 (115341041): interleukin-1 receptor-associated kinase 4 isoform X1 [K04733; EC 2.7.11.1]
  IRF7 (115352198): interferon regulatory factor 7 isoform X2 [K09447]
  115350114: interleukin-1 beta-like isoform X1 [K04519]
  IL6 (115339802): LOW QUALITY PROTEIN: interleukin-6 [K05405]
  IL12A (115347215): LOW QUALITY PROTEIN: interleukin-12 subunit alpha [K05406]
  IL12B (115334335): interleukin-12 subunit beta isoform X1 [K05425]
  115340258: interleukin-8-like isoform X1 [K10030]
  115340259: interleukin-8-like [K10030]
  115340262: interleukin-8-like [K10030]
  115340268: C-X-C motif chemokine 5-like [K10030]
  115347274: C-C motif chemokine 5-like [K12499]
  115336480: interferon epsilon-like [K05414]
  115337094: interferon-like [K05415]
  115337096: interferon-like [K05415]
  115337097: interferon-like [K05415]
  IFNAR1 (115343845): interferon alpha/beta receptor 1 isoform X1 [K05130]
  IFNAR2 (115343634): interferon alpha/beta receptor 2 isoform X2 [K05131]
  JAK1 (115349347): tyrosine-protein kinase JAK1 isoform X1 [K11217; EC 2.7.10.2]
  TYK2 (115348242): non-receptor tyrosine-protein kinase TYK2 [K11219; EC 2.7.10.2]
  SOCS3 (115341005): suppressor of cytokine signaling 3 [K04696]
  STAT1 (115342511): signal transducer and activator of transcription 1-alpha/beta isoform X2 [K11220]
  STAT2 (115351351): signal transducer and activator of transcription 2 [K11221]
  115343871: interferon-induced GTP-binding protein Mx-like isoform X1 [K14754]
  ADAR (115346426): double-stranded RNA-specific adenosine deaminase [K12968; EC 3.5.4.37]
  PML (115341086): protein PML [K10054; EC 2.3.2.-]
  115342201: protein PML-like isoform X1 [K10054; EC 2.3.2.-]
  IFNG (115336262): interferon gamma [K04687]
  IFNGR1 (115344821): interferon gamma receptor 1 [K05132]
  IFNGR2 (115343830): interferon gamma receptor 2 isoform X1 [K05133]
  JAK2 (115337362): tyrosine-protein kinase JAK2 isoform X2 [K04447; EC 2.7.10.2]
  CIITA (115335891): MHC class II transactivator isoform X2 [K08060; EC 2.7.11.1]
  115338200: class II histocompatibility antigen, B-L beta chain-like [K06752]
  115338201: class II histocompatibility antigen, B-L beta chain-like [K06752]
  115338202: class II histocompatibility antigen, B-L beta chain-like [K06752]
  115338203: HLA class II histocompatibility antigen, DR alpha chain-like [K06752]
  115338204: HLA class II histocompatibility antigen, DR alpha chain-like [K06752]
  115338205: HLA class II histocompatibility antigen, DR alpha chain-like [K06752]
  115338208: HLA class II histocompatibility antigen, DM beta chain isoform X1 [K06752]
  115338209: class II histocompatibility antigen, M alpha chain isoform X1 [K06752]
  115346730: caspase-1-like [K01370; EC 3.4.22.36]
  IL18 (115345010): interleukin-18 [K05482]
  PIK3R1 (115337134): phosphatidylinositol 3-kinase regulatory subunit alpha isoform X1 [K02649]
  115348975: phosphatidylinositol 3-kinase regulatory subunit gamma isoform X1 [K02649]
  PIK3R2 (115349575): phosphatidylinositol 3-kinase regulatory subunit beta isoform X1 [K02649]
  121233034: phosphatidylinositol 3-kinase regulatory subunit alpha-like isoform X1 [K02649]
  PIK3CD (115342450): phosphatidylinositol 4,5-bisphosphate 3-kinase catalytic subunit delta isoform [K00922; EC 2.7.1.153]
  PIK3CB (115347173): phosphatidylinositol 4,5-bisphosphate 3-kinase catalytic subunit beta isoform [K00922; EC 2.7.1.153]
  PIK3CA (115347305): phosphatidylinositol 4,5-bisphosphate 3-kinase catalytic subunit alpha isoform [K00922; EC 2.7.1.153]
  115338049: RAC-beta serine/threonine-protein kinase [K04456; EC 2.7.11.1]
  115338050: RAC-beta serine/threonine-protein kinase-like isoform X1 [K04456; EC 2.7.11.1]
  AKT1 (115347910): RAC-alpha serine/threonine-protein kinase [K04456; EC 2.7.11.1]
  AKT3 (115350251): RAC-gamma serine/threonine-protein kinase isoform X1 [K04456; EC 2.7.11.1]
  CCND3 (115335097): G1/S-specific cyclin-D3 isoform X1 [K10152]
  CDK6 (115339343): cyclin-dependent kinase 6 [K02091; EC 2.7.11.22]
  TNFSF10 (115347472): tumor necrosis factor ligand superfamily member 10 isoform X1 [K04721]
  115350118: tumor necrosis factor receptor superfamily member 10A-like isoform X3 [K04722]
  FASLG (115349144): tumor necrosis factor ligand superfamily member 6 isoform X1 [K04389]
  FAS (115348644): tumor necrosis factor receptor superfamily member 6 isoform X1 [K04390]
  TNFRSF1A (115343515): tumor necrosis factor receptor superfamily member 1A isoform X2 [K03158]
  TRADD (115345654): tumor necrosis factor receptor type 1-associated DEATH domain protein [K03171]
  FADD (115351998): FAS-associated death domain protein [K02373]
  115342550: caspase-8-like isoform X1 [K04398; EC 3.4.22.61]
  115343326: caspase-8-like [K04398; EC 3.4.22.61]
  BID (115352740): BH3-interacting domain death agonist isoform X2 [K04726]
  BAK1 (115335157): bcl-2 homologous antagonist/killer [K14021]
  VDAC1 (115334118): voltage-dependent anion-selective channel protein 1 [K05862]
  SLC25A5 (115333680): ADP/ATP translocase 2 [K05863]
  SLC25A6 (115334643): ADP/ATP translocase 3 [K05863]
  SLC25A4 (115341877): ADP/ATP translocase 1 [K05863]
  SLC25A31 (115344018): LOW QUALITY PROTEIN: ADP/ATP translocase 4 [K05863]
  115339645: cytochrome c [K08738]
  APAF1 (115336106): apoptotic protease-activating factor 1 isoform X1 [K02084]
  CASP9 (115343190): caspase-9 [K04399; EC 3.4.22.62]
  CASP3 (115337302): caspase-3 [K02187; EC 3.4.22.56]
  CPSF4 (115335781): cleavage and polyadenylation specificity factor subunit 4 [K14404]
  CPSF4L (115341306): putative cleavage and polyadenylation specificity factor subunit 4-like protein [K14404]
  PABPN1L (115345366): embryonic polyadenylate-binding protein 2 isoform X2 [K14396]
  NXF1 (115338460): nuclear RNA export factor 1 [K14284]
  NXT2 (115333731): NTF2-related export protein 2 isoform X2 [K14285]
  RAE1 (115339017): mRNA export factor isoform X1 [K14298]
  NUP98 (115353298): nuclear pore complex protein Nup98-Nup96 isoform X1 [K14297]
  RSAD2 (115351314): radical S-adenosyl methionine domain-containing protein 2 [K15045]
  FDPS (115346561): farnesyl pyrophosphate synthase [K00787; EC 2.5.1.1, 2.5.1.10]
  PRKCA (115341437): protein kinase C alpha type isoform X1 [K02677; EC 2.7.11.13]
  RAF1 (115353699): RAF proto-oncogene serine/threonine-protein kinase isoform X1 [K04366; EC 2.7.11.1]
  MAP2K1 (115342153): dual specificity mitogen-activated protein kinase kinase 1 [K04368; EC 2.7.12.2]
  MAP2K2 (115349300): dual specificity mitogen-activated protein kinase kinase 2 isoform X1 [K04369; EC 2.7.12.2]
  MAPK1 (115346261): mitogen-activated protein kinase 1 [K04371; EC 2.7.11.24]
  ACTB (115336033): actin, cytoplasmic 1 [K05692]
  ACTG1 (115340949): actin, cytoplasmic 2 [K05692]
  115341775: actin, cytoplasmic type 5 [K05692]
  RAB11A (115341519): ras-related protein Rab-11A isoform X1 [K07904]
  115346566: ras-related protein Rab-11A-like [K07904]
  RAB11B (115348954): ras-related protein Rab-11B [K07905]
  XPO1 (115344702): exportin-1 isoform X1 [K14290]
  KPNA1 (115343754): importin subunit alpha-5 [K23940]
  KPNA7 (115335689): importin subunit alpha-8 [K15043]
  KPNA2 (115341438): importin subunit alpha-1 isoform X1 [K15043]
  KPNA5 (115348063): importin subunit alpha-6 isoform X1 [K15042]
  KPNA6 (115351748): importin subunit alpha-7 isoform X3 [K15042]

Name of this pathway: Influenza A - Aquila chrysaetos chrysaetos (golden eagle)
KEGG pathway achc05164
Class: Human Diseases > Infectious disease: viral
